Glycolysis in Halomonas caseinilytica

Class: Carbohydrate degradation. Proteins placed by automatic annotation (unreviewed entries).

Sub-pathway: D-glyceraldehyde 3-phosphate and glycerone phosphate from D-glucose
Step 2 of 4: glucose-6-phosphate isomerase (EC 5.3.1.9). Genes: pgi (SAMN05192556_102427, A0A1M6RVY5), pgi (SAMN05192556_1063, A0A1M6VZN9)
  alpha-D-glucose 6-phosphate = beta-D-fructose 6-phosphate [RHEA:11816]
Step 3 of 4: diphosphate--fructose-6-phosphate 1-phosphotransferase (EC 2.7.1.90). Genes: pfp (SAMN05192556_104221, A0A1M6UCJ5)
  beta-D-fructose 6-phosphate + diphosphate = beta-D-fructose 1,6-bisphosphate + phosphate + H(+) [RHEA:13613]
Step 4 of 4: fructose-bisphosphate aldolase (EC 4.1.2.13). Genes: SAMN05192556_1125 (A0A1M7A2F2)
  beta-D-fructose 1,6-bisphosphate = D-glyceraldehyde 3-phosphate + dihydroxyacetone phosphate [RHEA:14729]

Sub-pathway: D-glyceraldehyde 3-phosphate from glycerone phosphate
Step 1 of 1: triose-phosphate isomerase (EC 5.3.1.1). Genes: tpiA (SAMN05192556_11076, A0A1M6ZAC4)
  D-glyceraldehyde 3-phosphate = dihydroxyacetone phosphate [RHEA:18585]

Sub-pathway: pyruvate from D-glyceraldehyde 3-phosphate
Step 2 of 5: phosphoglycerate kinase (EC 2.7.2.3). Genes: pgk (SAMN05192556_1124, A0A1M7A2G2)
  (2R)-3-phosphoglycerate + ATP = (2R)-3-phospho-glyceroyl phosphate + ADP [RHEA:14801]
Step 3 of 5: phosphoglycerate mutase (2,3-diphosphoglycerate-dependent) (EC 5.4.2.11); phosphoglycerate mutase (2,3-diphosphoglycerate-independent) (EC 5.4.2.12). Genes: gpmI (SAMN05192556_10692, A0A1M6WA49)
  (2R)-2-phosphoglycerate = (2R)-3-phosphoglycerate [RHEA:15901]
Step 4 of 5: phosphopyruvate hydratase (EC 4.2.1.11). Genes: eno (SAMN05192556_102185, A0A1M6R0J7)
  (2R)-2-phosphoglycerate = phosphoenolpyruvate + H2O [RHEA:10164]
Step 5 of 5: pyruvate kinase (EC 2.7.1.40). Genes: SAMN05192556_1031 (A0A1M6SGV1), SAMN05192556_1051 (A0A1M6UU41), SAMN05192556_1061 (A0A1M6VZZ2), SAMN05192556_1101 (A0A1M6Z248)
  pyruvate + ATP = phosphoenolpyruvate + ADP + H(+) [RHEA:18157]
